Capsule polysaccharide biosynthesis in Ligilactobacillus pobuzihii

Class: Capsule biogenesis. Proteins placed by automatic annotation (unreviewed entries).

Member: non-specific protein-tyrosine kinase (EC 2.7.10.2). Genes: IV66_GL000391 (A0A0R2LID7)
  L-tyrosyl-[protein] + ATP = O-phospho-L-tyrosyl-[protein] + ADP + H(+) [RHEA:10596]
